# Chromatin organisation > organelle machinery

Organism: Cenchrus purpureus
Source: MapMan bin assignment (PLAZA 5.0)

Chromatin organisation > organelle machinery > SWI-B chromatin-remodeling complexes (5):
- GWHGAORA019717
- GWHGAORA035205
- GWHGAORA050843
- GWHGAORA014044
- GWHGAORA058176

Chromatin organisation > organelle machinery > plastid nucleoid-associated activities (3):
GWHGAORA008786, GWHGAORA014001, GWHGAORA035250

Identifier: 12.6
Parent bin: Chromatin organisation
Child terms with annotated genes: Chromatin organisation > organelle machinery > SWI-B chromatin-remodeling complexes (5); Chromatin organisation > organelle machinery > plastid nucleoid-associated activities (3)
